L-arginine biosynthesis in Catenovulum maritimum

Class: Amino-acid biosynthesis. Proteins placed by automatic annotation (unreviewed entries).

Sub-pathway: N(2)-acetyl-L-ornithine from L-glutamate
Step 1 of 4: amino-acid N-acetyltransferase (EC 2.3.1.1). Genes: argA (XM47_13680, A0A0J8GV75)
  L-glutamate + acetyl-CoA = N-acetyl-L-glutamate + CoA + H(+) [RHEA:24292]
Step 1 of 4: amino-acid N-acetyltransferase (EC 2.3.1.1); glutamate N-acetyltransferase (EC 2.3.1.35). Genes: argJ (XM47_04090, A0A0J8GYU0)
  L-glutamate + acetyl-CoA = N-acetyl-L-glutamate + CoA + H(+) [RHEA:24292]
  N(2)-acetyl-L-ornithine + L-glutamate = N-acetyl-L-glutamate + L-ornithine [RHEA:15349]
Step 2 of 4: acetylglutamate kinase (EC 2.7.2.8). Genes: argB (XM47_13660, A0A0J8GT99)
  N-acetyl-L-glutamate + ATP = N-acetyl-L-glutamyl 5-phosphate + ADP [RHEA:14629]
Step 3 of 4: N-acetyl-gamma-glutamyl-phosphate reductase (EC 1.2.1.38). Genes: argC (XM47_13655, A0A0J8GV08)
  N-acetyl-L-glutamate 5-semialdehyde + phosphate + NADP(+) = N-acetyl-L-glutamyl 5-phosphate + NADPH + H(+) [RHEA:21588]
Step 4 of 4: acetylornithine transaminase (EC 2.6.1.11). Genes: argD (XM47_12035, A0A0J8GQ95)
  N(2)-acetyl-L-ornithine + 2-oxoglutarate = N-acetyl-L-glutamate 5-semialdehyde + L-glutamate [RHEA:18049]

Sub-pathway: carbamoyl phosphate from bicarbonate
Step 1 of 1: carbamoyl-phosphate synthase (glutamine-hydrolyzing) (EC 6.3.5.5). Genes: carA (XM47_09205, A0A0J8GRU8)
  hydrogencarbonate + L-glutamine + 2 ATP + H2O = carbamoyl phosphate + L-glutamate + 2 ADP + phosphate + 2 H(+) [RHEA:18633]
  L-glutamine + H2O = L-glutamate + NH4(+) [RHEA:15889]
Step 1 of 1: carbamoyl-phosphate synthase (glutamine-hydrolyzing) (EC 6.3.5.5); carbamoyl-phosphate synthase (ammonia) (EC 6.3.4.16). Genes: carB (XM47_09200, A0A0J8GW58)
  hydrogencarbonate + L-glutamine + 2 ATP + H2O = carbamoyl phosphate + L-glutamate + 2 ADP + phosphate + 2 H(+) [RHEA:18633]
  hydrogencarbonate + NH4(+) + 2 ATP = carbamoyl phosphate + 2 ADP + phosphate + 2 H(+) [RHEA:18029]

Sub-pathway: L-arginine from L-ornithine and carbamoyl phosphate
Step 2 of 3: argininosuccinate synthase (EC 6.3.4.5). Genes: argG (XM47_13670, A0A0J8JJ95)
  L-citrulline + L-aspartate + ATP = 2-(N(omega)-L-arginino)succinate + AMP + diphosphate + H(+) [RHEA:10932]
Step 3 of 3: argininosuccinate lyase (EC 4.3.2.1); amino-acid N-acetyltransferase (EC 2.3.1.1). Genes: argH (XM47_13675, A0A0J8GP18)
  2-(N(omega)-L-arginino)succinate = fumarate + L-arginine [RHEA:24020]
  L-glutamate + acetyl-CoA = N-acetyl-L-glutamate + CoA + H(+) [RHEA:24292]

Not placed at a step:
Other members. Genes: argR (XM47_08560, A0A0J8JLG5)
